Phospholipid metabolism in Corynebacterium falsenii

Class: Lipid metabolism. Proteins placed by automatic annotation (unreviewed entries).

Other members. Genes: pgsA (D3M95_04620, A0A418Q8F2)
